Isopentenyl diphosphate biosynthesis via DXP pathway in Microvirga aerophila

Class: Isoprenoid biosynthesis. Proteins placed by automatic annotation (unreviewed entries).

Sub-pathway: isopentenyl diphosphate from 1-deoxy-D-xylulose 5-phosphate
Step 1 of 6: 1-deoxy-D-xylulose-5-phosphate reductoisomerase (EC 1.1.1.267). Genes: dxr (MAE02_12650, A0A512BNN2)
  2-C-methyl-D-erythritol 4-phosphate + NADP(+) = 1-deoxy-D-xylulose 5-phosphate + NADPH + H(+) [RHEA:13717]
Step 4 of 6: 2-C-methyl-D-erythritol 2,4-cyclodiphosphate synthase (EC 4.6.1.12); 2-C-methyl-D-erythritol 4-phosphate cytidylyltransferase (EC 2.7.7.60). Genes: ispDF (MAE02_45570, A0A512BY32)
  4-CDP-2-C-methyl-D-erythritol 2-phosphate = 2-C-methyl-D-erythritol 2,4-cyclic diphosphate + CMP [RHEA:23864]
  2-C-methyl-D-erythritol 4-phosphate + CTP + H(+) = 4-CDP-2-C-methyl-D-erythritol + diphosphate [RHEA:13429]
Step 5 of 6: (E)-4-hydroxy-3-methylbut-2-enyl-diphosphate synthase (flavodoxin) (EC 1.17.7.3). Genes: ispG (MAE02_32900, A0A512BUH2)
  (2E)-4-hydroxy-3-methylbut-2-enyl diphosphate + oxidized [flavodoxin] + H2O + 2 H(+) = 2-C-methyl-D-erythritol 2,4-cyclic diphosphate + reduced [flavodoxin] [RHEA:43604]
Step 6 of 6: 4-hydroxy-3-methylbut-2-enyl diphosphate reductase (EC 1.17.7.4). Genes: ispH (MAE02_03480, A0A512BL04), ispH1 (MAE02_07490, A0A512BM61)
  isopentenyl diphosphate + 2 oxidized [2Fe-2S]-[ferredoxin] + H2O = (2E)-4-hydroxy-3-methylbut-2-enyl diphosphate + 2 reduced [2Fe-2S]-[ferredoxin] + 2 H(+) [RHEA:24488]
  dimethylallyl diphosphate + 2 oxidized [2Fe-2S]-[ferredoxin] + H2O = (2E)-4-hydroxy-3-methylbut-2-enyl diphosphate + 2 reduced [2Fe-2S]-[ferredoxin] + 2 H(+) [RHEA:24825]
